Organism: Mus musculus (translated from human by orthology)
Evidence: text mining, prediction, high-throughput screens or automatic expansion of pathway diagrams; not curated as such by hand

Text-mined or predicted regulation:
Transcription factors without a cited paper, each regulates transcription of [this gene product]: Cebpa, Esr1, Foxa1, Gata2, Hnf4a, Sox2, Stat1, Tal1, Tfap2c [PAZAR, DoRothEA confidence D]

Target: Cpxcr1
Identifier: Q3V0P1
Protein name: CPX chromosomal region candidate gene 1 protein homolog